Organism: Methylococcus geothermalis. Proteins placed by automatic annotation (unreviewed entries).

Sub-pathway: (S)-dihydroorotate from bicarbonate
Step 1 of 3: carbamoyl-phosphate synthase (glutamine-hydrolyzing) (EC 6.3.5.5); glutaminase (EC 3.5.1.2). Genes: carA (GNH96_06705, A0A858Q7K2)
  hydrogencarbonate + L-glutamine + 2 ATP + H2O = carbamoyl phosphate + L-glutamate + 2 ADP + phosphate + 2 H(+) [RHEA:18633]
  L-glutamine + H2O = L-glutamate + NH4(+) [RHEA:15889]
Step 1 of 3: carbamoyl-phosphate synthase (glutamine-hydrolyzing) (EC 6.3.5.5); carbamoyl-phosphate synthase (ammonia) (EC 6.3.4.16). Genes: carB (GNH96_06710, A0A858Q792)
  hydrogencarbonate + L-glutamine + 2 ATP + H2O = carbamoyl phosphate + L-glutamate + 2 ADP + phosphate + 2 H(+) [RHEA:18633]
  hydrogencarbonate + NH4(+) + 2 ATP = carbamoyl phosphate + 2 ADP + phosphate + 2 H(+) [RHEA:18029]
Step 2 of 3: aspartate carbamoyltransferase (EC 2.1.3.2). Genes: pyrB (GNH96_14470, A0A858QB30)
  carbamoyl phosphate + L-aspartate = N-carbamoyl-L-aspartate + phosphate + H(+) [RHEA:20013]
Step 3 of 3: dihydroorotase (EC 3.5.2.3). Genes: pyrC (GNH96_08080, A0A858Q7Y6)
  (S)-dihydroorotate + H2O = N-carbamoyl-L-aspartate + H(+) [RHEA:24296]

Sub-pathway: orotate from (S)-dihydroorotate (quinone route)
Step 1 of 1: dihydroorotate dehydrogenase (quinone) (EC 1.3.5.2). Genes: pyrD (GNH96_09835, A0A858Q8T0)
  (S)-dihydroorotate + a quinone = orotate + a quinol [RHEA:30187]

Sub-pathway: UMP from orotate
Step 1 of 2: orotate phosphoribosyltransferase (EC 2.4.2.10). Genes: pyrE (GNH96_04120, A0A858Q609)
  orotidine 5'-phosphate + diphosphate = orotate + 5-phospho-alpha-D-ribose 1-diphosphate [RHEA:10380]
Step 2 of 2: orotidine-5'-phosphate decarboxylase (EC 4.1.1.23). Genes: pyrF (GNH96_12530, A0A858QCI3)
  orotidine 5'-phosphate + H(+) = UMP + CO2 [RHEA:11596]

Not placed at a step:
Other members. Genes: GNH96_04320 (A0A858Q699)

Pathway: UMP biosynthesis via de novo pathway (pyrimidine metabolism) in Methylococcus geothermalis.
